Protein export - Thermococcus camini
KEGG pathway tcq03060
Organism: Thermococcus camini (Prokaryotes > Archaea > Methanobacteriota > Thermococcus)
Projected from a reference pathway through KEGG orthologs, so not all of it need apply to this organism.
Class: Genetic Information Processing > Folding, sorting and degradation

[Genes]
- secY (TIRI35C_0449): Protein translocase subunit SecY [K03076]
- secD (TIRI35C_0069): Protein-export membrane protein SecD [K03072]
- secF (TIRI35C_0068): Protein-export membrane protein SecF [K03074]
- srp (TIRI35C_0484): Signal recognition particle 54 kDa protein [K03106; EC 3.6.5.4]
- TIRI35C_MISCRNA13: SRP_euk_arch [K01983]
- ftsY (TIRI35C_0977): Signal recognition particle receptor FtsY [K03110]
- secE (TIRI35C_0664): Protein translocase subunit SecE [K07342]
- srp (TIRI35C_1719): Signal recognition particle 19 kDa protein [K03105]
- TIRI35C_1333: Anion transporter [K01551; EC 7.3.2.7, 7.3.-.-]
- TIRI35C_0270: Signal peptidase I [K13280; EC 3.4.21.89]
- TIRI35C_2040: Signal peptidase I [K13280; EC 3.4.21.89]
- TIRI35C_2065: Signal sequence peptidase [K13280; EC 3.4.21.89]
